EMBL GEMs Aliterella atlantica CENA595: Folate Metabolism
Organism: Aliterella atlantica CENA595
10 reactions and 10 genes.
The model file names no subsystems; reactions are grouped by the subsystem or pathway that their identifiers have in BiGG, VMH, KEGG or MetaCyc, so a group may be only a fragment of its pathway.

- Glycolaldehyde + H2O + NAD+ -> Glycolate + 2 H+ + NADH in the cytosol. Glycolaldehyde dehydrogenase (EC 1.2.1.21), encoded by WP_045052638.1.
- ATP + 2 Amino 4 hydroxy 6 hydroxymethyl 7 8 dihydropteridine -> AMP + H+ + 2 Amino 4 hydroxy 6 hydroxymethyl 7 8 dihydropteridine diphosphate in the cytosol. 2-amino-4-hydroxy-6-hydroxymethyldihydropteridine diphosphokinase, encoded by WP_082065326.1.
- 4-Aminobenzoate + 2 Amino 4 hydroxy 6 hydroxymethyl 7 8 dihydropteridine diphosphate -> Dihydropteroate + Diphosphate in the cytosol. Dihydropteroate synthase (EC 2.5.1.15), encoded by WP_082065326.1.
- 5-Formyltetrahydrofolate + H+ -> H2O + 5,10-Methenyltetrahydrofolate in the cytosol. Aminomethyltransferase (EC 2.1.2.10), encoded by WP_045055655.1 or WP_045056750.1.
- H2O + 5,10-Methenyltetrahydrofolate <-> 10-Formyltetrahydrofolate + H+ in the cytosol. Methenyltetrahydrofolate cyclohydrolase (EC 3.5.4.9), encoded by WP_045054221.1.
- 10-Formyltetrahydrofolate + H2O -> Formate + H+ + 5,6,7,8-Tetrahydrofolate in the cytosol. Formyltetrahydrofolate deformylase (EC 3.5.1.10), encoded by WP_045053845.1.
- Glycine + NAD+ + 5,6,7,8-Tetrahydrofolate -> CO2 + 5,10-Methylenetetrahydrofolate + NADH + Ammonium in the cytosol. Glycine Cleavage System (EC 2.1.2.10), encoded by WP_045056049.1 and WP_045056745.1 and WP_045056750.1 and WP_045056788.1.
- 5,10-Methylenetetrahydrofolate + NADP+ <-> 5,10-Methenyltetrahydrofolate + NADPH in the cytosol. Methylenetetrahydrofolate dehydrogenase (NADP) (EC 1.5.1.5), encoded by WP_045054221.1.
- H2O + 5,10-Methenyltetrahydrofolate -> 5-Formyltetrahydrofolate + H+ in the cytosol. Tetrahydrofolate aminomethyltransferase (EC 2.1.2.10), no gene assigned.
- 5,10-Methylenetetrahydrofolate + NAD+ -> 5,10-Methenyltetrahydrofolate + NADH in the cytosol. Methylenetetrahydrofolate dehydrogenase  NAD (EC 1.5.1.15), encoded by WP_045056371.1.